Nutrient uptake > nitrogen assimilation > nitrate uptake system > signalling factor (NRG2)
Carpinus fangiana, MapMan bin assignment (PLAZA 5.0)

Identifier: 25.1.2.2
Parent bin: Nutrient uptake > nitrogen assimilation > nitrate uptake system

Genes assigned to this bin (1):
- Cfa011073
